Biotin biosynthesis in Micromonospora robiginosa

Class: Cofactor biosynthesis. Proteins placed by automatic annotation (unreviewed entries).

Sub-pathway: 7,8-diaminononanoate from 8-amino-7-oxononanoate (SAM route)
Step 1 of 1: adenosylmethionine--8-amino-7-oxononanoate transaminase (EC 2.6.1.62). Genes: bioA (H1D33_17725, A0A7L6AZX1)
  (8S)-8-amino-7-oxononanoate + S-adenosyl-L-methionine = S-adenosyl-4-methylsulfanyl-2-oxobutanoate + (7R,8S)-7,8-diammoniononanoate [RHEA:16861]

Sub-pathway: biotin from 7,8-diaminononanoate
Step 1 of 2: dethiobiotin synthase (EC 6.3.3.3). Genes: bioD (H1D33_15245, A0A7L6BDP0)
  (7R,8S)-7,8-diammoniononanoate + CO2 + ATP = (4R,5S)-dethiobiotin + ADP + phosphate + 3 H(+) [RHEA:15805]
Step 2 of 2: biotin synthase (EC 2.8.1.6). Genes: bioB (H1D33_15235, A0A7L6BDL6)
  (4R,5S)-dethiobiotin + (sulfur carrier)-SH + 2 reduced [2Fe-2S]-[ferredoxin] + 2 S-adenosyl-L-methionine = (sulfur carrier)-H + biotin + 2 5'-deoxyadenosine + 2 L-methionine + 2 oxidized [2Fe-2S]-[ferredoxin] [RHEA:22060]
